Lysine metabolism in Pedobacter arcticus A12
Subsystem of EMBL GEMs Pedobacter arcticus A12, a genome-scale metabolic model of Pedobacter arcticus A12. It holds 16 reactions and 8 genes.
The model file names no subsystems; reactions are grouped by the subsystem or pathway that their identifiers have in BiGG, VMH, KEGG or MetaCyc, so a group may be only a fragment of its pathway.

reaction | equation | compartment | EC | gene rule | PMID
Lysine oxygenase | L-Lysine + O2 -> CO2 + H+ + H2O + 5-Aminopentanamide | cytosol | 1.13.12.2 | - | -
APENTAMAH | H2O + 5-Aminopentanamide -> 5-Aminopentanoate + Ammonia | cytosol | 3.5.1.30 | WP_017258296.1 | -
5-aminopentanoate:2-oxoglutarate aminotransferase | 2-Oxoglutarate + 5-Aminopentanoate <-> L-Glutamate + 5-Oxopentanoate | cytosol | 2.6.1.48 | - | -
2 aminoadipate transaminase | L-Glutamate + 2 Oxoadipate <-> 2-Oxoglutarate + L 2 Aminoadipate | cytosol | 2.6.1.39 | - | -
D Lysine2 oxoglutarate aminotransferase | 2-Oxoglutarate + D-Lysine <-> D-Glutamate + 6-Amino-2-oxohexanoate | cytosol | - | - | -
PPD2CSPp spontaneous cyclization reaction | 6-Amino-2-oxohexanoate <-> H2O + Delta1-Piperideine-2-carboxylate | cytosol | - | - | -
L PipecolateNADP 2 oxidoreductase | H+ + Nicotinamide adenine dinucleotide phosphate - reduced + Delta1-Piperideine-2-carboxylate -> Nicotinamide adenine dinucleotide phosphate + L-Pipecolate | cytosol | 1.5.1.21 | - | -
L Pipecolateoxygen 1 6 oxidoreductase | O2 + L-Pipecolate -> H+ + Hydrogen peroxide + 2,3,4,5-Tetrahydropyridine-2-carboxylate | cytosol | 1.5.3.7 | - | -
AAPSAS | H+ + H2O + 2,3,4,5-Tetrahydropyridine-2-carboxylate <-> L 2 Aminoadipate 6 semialdehyde | cytosol | 1.2.1.31, 1.4.1.18 | - | -
L-aminoadipate-semialdehyde dehydrogenase (NADH) | H2O + Nicotinamide adenine dinucleotide + L 2 Aminoadipate 6 semialdehyde -> 2 H+ + Nicotinamide adenine dinucleotide - reduced + L 2 Aminoadipate | cytosol | 1.2.1.31 | WP_017257202.1 | -
Glutarate-semialdehyde:NAD+ oxidoreductase | H2O + Nicotinamide adenine dinucleotide + 5-Oxopentanoate -> 2 H+ + Nicotinamide adenine dinucleotide - reduced + Glutarate | cytosol | 1.2.1.20 | WP_017258195.1 or WP_017258678.1 | -
Glutaryl-CoA synthetase | ATP + Coenzyme A + Glutarate -> ADP + Phosphate + Glutaryl-CoA | cytosol | 6.2.1.6 | WP_017258724.1 | -
Glutaryl-CoA dehydrogenase (citosol) | Flavin adenine dinucleotide oxidized + H+ + Glutaryl-CoA -> Crotonoyl-CoA + CO2 + Flavin adenine dinucleotide reduced | cytosol | 1.3.99.7 | WP_017258315.1 | -
Lysine racemase | L-Lysine <-> D-Lysine | cytosol | 5.1.1.9 | - | -
2 Oxoadipatelipoamde 2 oxidoreductase decarboxylating and acceptor succinylating | H+ + 2 Oxoadipate + Lipoamide -> CO2 + S-Glutaryldihydrolipoamide | cytosol | 1.2.4.2 | WP_017259873.1 | -
Glutaryl CoAdihydrolipoamide S succinyltransferase | Coenzyme A + S-Glutaryldihydrolipoamide -> Dihydrolipoamide + Glutaryl-CoA | cytosol | 2.3.1.61 | WP_017259872.1 | -